# Chromatin organisation > nucleosome remodeling > SWR1 chromatin remodeling complex

Organism: Prasinoderma coloniale
Source: MapMan bin assignment (PLAZA 5.0)

Chromatin organisation > nucleosome remodeling > SWR1 chromatin remodeling complex > ATPase component PIE1 (1):
PRCOL_00002928

Chromatin organisation > nucleosome remodeling > SWR1 chromatin remodeling complex > component SWC2 (1):
PRCOL_00000609

Chromatin organisation > nucleosome remodeling > SWR1 chromatin remodeling complex > helicase component RVB (1):
- PRCOL_00001022

Chromatin organisation > nucleosome remodeling > SWR1 chromatin remodeling complex > SWR1/NuA4-complexes shared module (3):
PRCOL_00006066, PRCOL_00004506, PRCOL_00005988

Identifier: 12.4.4
Parent bin: Chromatin organisation > nucleosome remodeling
Child terms with annotated genes: Chromatin organisation > nucleosome remodeling > SWR1 chromatin remodeling complex > ATPase component PIE1 (1); Chromatin organisation > nucleosome remodeling > SWR1 chromatin remodeling complex > component SWC2 (1); Chromatin organisation > nucleosome remodeling > SWR1 chromatin remodeling complex > helicase component RVB (1); Chromatin organisation > nucleosome remodeling > SWR1 chromatin remodeling complex > SWR1/NuA4-complexes shared module (3)
